Pathway: Xylene degradation - Aerococcus urinae
KEGG pathway aun00622
Organism: Aerococcus urinae (Prokaryotes > Bacteria > Bacilli > Aerococcus)
Genes are placed on KEGG's reference pathway by orthology. The organism may not use every step.
Only part of this genome's gene assignments is listed here.
Class: Metabolism > Xenobiotics biodegradation and metabolism

Reactions:
* 2-Hydroxy-5-methyl-cis,cis-muconate <=> 2-Oxo-5-methyl-cis-muconate (R05389, EC 5.3.2.6). Catalysed by 4-oxalocrotonate tautomerase: AWM73_07830.
